Tetrahydrofolate biosynthesis in Oryza sativa Japonica Group

Class: Cofactor biosynthesis. Proteins placed by automatic annotation (unreviewed entries).

Sub-pathway: 2-amino-4-hydroxy-6-hydroxymethyl-7,8-dihydropteridine diphosphate from 7,8-dihydroneopterin triphosphate
Step 3 of 4: dihydroneopterin aldolase (EC 4.1.2.25). Genes: Os06g0154600 (Q5VMP2), Os09g0560500 (Q653D9), Os08g0556200 (Q6Z0T7)
  7,8-dihydroneopterin = 6-hydroxymethyl-7,8-dihydropterin + glycolaldehyde [RHEA:10540]

Sub-pathway: 7,8-dihydrofolate from 2-amino-4-hydroxy-6-hydroxymethyl-7,8-dihydropteridine diphosphate and 4-aminobenzoate
Step 1 of 2: dihydropteroate synthase (EC 2.5.1.15); 2-amino-4-hydroxy-6-hydroxymethyldihydropteridine diphosphokinase (EC 2.7.6.3). Genes: Os07g0618500 (Q7X7X0)
  (7,8-dihydropterin-6-yl)methyl diphosphate + 4-aminobenzoate = 7,8-dihydropteroate + diphosphate [RHEA:19949]
  6-hydroxymethyl-7,8-dihydropterin + ATP = (7,8-dihydropterin-6-yl)methyl diphosphate + AMP + H(+) [RHEA:11412]

Sub-pathway: 5,6,7,8-tetrahydrofolate from 7,8-dihydrofolate
Step 1 of 1: dihydrofolate reductase (EC 1.5.1.3); thymidylate synthase (EC 2.1.1.45). Genes: B7FA29, Os12g0446900 (B9GCZ3), Os11g0484400 (Q2R481)
  (6S)-5,6,7,8-tetrahydrofolate + NADP(+) = 7,8-dihydrofolate + NADPH + H(+) [RHEA:15009]
  dUMP + (6R)-5,10-methylene-5,6,7,8-tetrahydrofolate = 7,8-dihydrofolate + dTMP [RHEA:12104]

Not placed at a step:
Other members. Genes: B7EFP4, B7EJB6, B7F6Y1
